Organism: Deinococcus aerius. Proteins placed by automatic annotation (unreviewed entries).

Member: N-acetylmuramic acid 6-phosphate etherase (EC 4.2.1.126). Genes: murQ (DAERI_070201, A0A2I9CW49)
  N-acetyl-D-muramate 6-phosphate + H2O = N-acetyl-D-glucosamine 6-phosphate + (R)-lactate [RHEA:26410]

Pathway: N-acetylmuramate degradation (amino-sugar metabolism) in Deinococcus aerius.
